G protein gated Potassium channels

Organism: Rattus norvegicus
Source: Reactome R-RNO-1296059; GO: potassium ion transmembrane transport (GO:0071805)

Inferred computationally, by protein orthology, from the curated human pathway; names of forms and residue numbers follow that pathway's proteins.

Evidence (PubMed): 20921230

Part of: Inwardly rectifying K+ channels
Sub-pathways:
- Activation of G protein gated Potassium channels

Genes (sub-pathways included) (26): Gabbr1, Gabbr2, Gnb1, Gnb2, Gnb3, Gnb4, Gnb5, Gng10-ps1, Gng11, Gng12, Gng3, Gng4, Gng5, Gng7, Gng8, Gngt1, Kcnj10, Kcnj12, Kcnj15, Kcnj16, Kcnj2, Kcnj3, Kcnj4, Kcnj5, Kcnj6, Kcnj9